Beta-carotene biosynthesis in Trichophyton interdigitale MR816

Class: Carotenoid biosynthesis. Proteins placed by automatic annotation (unreviewed entries).

Member: lycopene beta-cyclase (EC 5.5.1.19); 15-cis-phytoene synthase (EC 2.5.1.32). Genes: H109_07034 (A0A059IZJ4)
  gamma-carotene = all-trans-beta-carotene [RHEA:32239]
  all-trans-lycopene = gamma-carotene [RHEA:32219]
  2 (2E,6E,10E)-geranylgeranyl diphosphate = 15-cis-phytoene + 2 diphosphate [RHEA:34475]
